Organism: Zingiber officinale. Proteins placed by automatic annotation (unreviewed entries).

Sub-pathway: L-histidine from 5-phospho-alpha-D-ribose 1-diphosphate
Step 1 of 9: ATP phosphoribosyltransferase (EC 2.4.2.17). Genes: ZIOFF_057108 (A0A8J5F6N2), ZIOFF_030136 (A0A8J5GQN2), ZIOFF_052854 (A0A8J5KMJ9), ZIOFF_026258 (A0A8J5LFH1)
  1-(5-phospho-beta-D-ribosyl)-ATP + diphosphate = 5-phospho-alpha-D-ribose 1-diphosphate + ATP [RHEA:18473]
Step 2 of 9: phosphoribosyl-ATP diphosphatase (EC 3.6.1.31). Genes: ZIOFF_039637 (A0A8J5L0B5)
  1-(5-phospho-beta-D-ribosyl)-ATP + H2O = 1-(5-phospho-beta-D-ribosyl)-5'-AMP + diphosphate + H(+) [RHEA:22828]
Step 4 of 9: 1-(5-phosphoribosyl)-5-[(5-phosphoribosylamino)methylideneamino]imidazole-4-carboxamide isomerase (EC 5.3.1.16). Genes: ZIOFF_071665 (A0A8J5BEI6)
  1-(5-phospho-beta-D-ribosyl)-5-[(5-phospho-beta-D-ribosylamino)methylideneamino]imidazole-4-carboxamide = 5-[(5-phospho-1-deoxy-D-ribulos-1-ylimino)methylamino]-1-(5-phospho-beta-D-ribosyl)imidazole-4-carboxamide [RHEA:15469]
Step 5 of 9: imidazole glycerol-phosphate synthase (EC 4.3.2.10); glutaminase (EC 3.5.1.2). Genes: ZIOFF_075770 (A0A8J5CPX3), ZIOFF_052831 (A0A8J5FVD2), ZIOFF_046401 (A0A8J5G517), ZIOFF_042288 (A0A8J5GAG3)
  5-[(5-phospho-1-deoxy-D-ribulos-1-ylimino)methylamino]-1-(5-phospho-beta-D-ribosyl)imidazole-4-carboxamide + L-glutamine = D-erythro-1-(imidazol-4-yl)glycerol 3-phosphate + 5-amino-1-(5-phospho-beta-D-ribosyl)imidazole-4-carboxamide + L-glutamate + H(+) [RHEA:24793]
  L-glutamine + H2O = L-glutamate + NH4(+) [RHEA:15889]
Step 6 of 9: imidazoleglycerol-phosphate dehydratase (EC 4.2.1.19). Genes: ZIOFF_039487 (A0A8J5G4W2), ZIOFF_043620 (A0A8J5KWI0)
  D-erythro-1-(imidazol-4-yl)glycerol 3-phosphate = 3-(imidazol-4-yl)-2-oxopropyl phosphate + H2O [RHEA:11040]
Step 9 of 9: histidinol dehydrogenase (EC 1.1.1.23). Genes: ZIOFF_025285 (A0A8J5HE02), ZIOFF_051109 (A0A8J5KQT7), ZIOFF_047952 (A0A8J5KU21), ZIOFF_029239 (A0A8J5LAE6)
  L-histidinol + 2 NAD(+) + H2O = L-histidine + 2 NADH + 3 H(+) [RHEA:20641]

Not placed at a step:
Other members. Genes: ZIOFF_052862 (A0A8J5FCE4), ZIOFF_060068 (A0A8J5KNF3), ZIOFF_039654 (A0A8J5L400)

Pathway: L-histidine biosynthesis (amino-acid biosynthesis) in Zingiber officinale.
